A KEGG organism pathway
Organism: Microbacterium jiangjiandongii (Prokaryotes > Bacteria > Actinomycetota > Microbacterium)
Genes are placed on KEGG's reference pathway by orthology. The organism may not use every step.
Only part of this genome's gene assignments is listed here.

## Reactions
  sn-Glycerol 3-phosphate <=> Glycerone phosphate. sn-Glycerol 3-phosphate + NAD+ <=> Glycerone phosphate + NADH + H+ (R00842, EC 1.1.1.94). Catalysed by glycerol-3-phosphate dehydrogenase (NAD(P)+): QNO14_07945.
  sn-Glycerol 3-phosphate <=> Glycerone phosphate. sn-Glycerol 3-phosphate + NADP+ <=> Glycerone phosphate + NADPH + H+ (R00844, EC 1.1.1.94). Catalysed by glycerol-3-phosphate dehydrogenase (NAD(P)+): QNO14_07945.
  CDP-diacylglycerol => Phosphatidylglycerophosphate. CDP-diacylglycerol + sn-Glycerol 3-phosphate <=> CMP + Phosphatidylglycerophosphate (R01801, EC 2.7.8.5). Catalysed by CDP-diacylglycerol---glycerol-3-phosphate 3-phosphatidyltransferase: pgsA (QNO14_04435).
  Phosphatidylglycerol => Cardiolipin. 2 Phosphatidylglycerol <=> Cardiolipin + Glycerol (R07390, EC 2.7.8.-). Catalysed by cardiolipin synthase A/B: cls (QNO14_01045).

The pathway described above: Glycerophospholipid metabolism - Microbacterium jiangjiandongii
KEGG pathway mji00564
Class: Metabolism > Lipid metabolism
